TPSB2: predicted functional interactions
Reactome functional interaction network. Organism: Homo sapiens.

TPSB2 has a predicted functional interaction (classifier score) with TPSAB1 (0.98), TPSD1 (0.88).